One subsystem of AGORA2 Roseburia inulinivorans ERR1022345, a genome-scale metabolic model of Roseburia inulinivorans ERR1022345, version 2.01: 4 reactions and 4 genes.

- D-Erythrose 4-phosphate + H2O + NAD+ <=> 4-Phospho-D-erythronate + 2 H+ + NADH in the cytosol. Erythrose 4-phosphate dehydrogenase (EC 1.2.1.72), encoded by ERR1022345.contigs.RAST.CDS.1284. MetaNetX MNXR1822.
- Glyceraldehyde 3-phosphate + L-glutamine + D-ribulose 5-phosphate(2-) => L-glutamate + 3 H2O + H+ + phosphate + Pyridoxal 5-phosphate in the cytosol. Pyridoxine biosynthesis glutamine amidotransferase (EC 2.4.2.-), no gene assigned. MetaNetX MNXR79873.
- L-glutamate + 2-Oxo-3-hydroxy-4-phosphobutanoate <=> 2-Oxoglutarate + O-Phospho-4-hydroxy-L-threonine in the cytosol. O-Phospho-4-hydroxy-L-threonine:2-oxoglutarate aminotransferase (EC 2.6.1.52), encoded by ERR1022345.contigs.RAST.CDS.3339 or ERR1022345.contigs.RAST.CDS.1229. MetaNetX MNXR32039.
- H2O + O-Phospho-4-hydroxy-L-threonine => 4-Hydroxy-L-threonine + phosphate in the cytosol. 4-Hydroxy-L-threonine synthase (EC 4.2.3.1), encoded by ERR1022345.contigs.RAST.CDS.2476. MetaNetX MNXR239.

Genes: ERR1022345.contigs.RAST.CDS.2476, ERR1022345.contigs.RAST.CDS.1284, ERR1022345.contigs.RAST.CDS.3339, ERR1022345.contigs.RAST.CDS.1229

Subsystem: Vitamin B6 metabolism